# CST5
Organism: Homo sapiens
Evidence: text mining, prediction, high-throughput screens or automatic expansion of pathway diagrams; not curated as such by hand
Identifier: P28325
Protein name: Cystatin-D

Text-mined or predicted regulation:
Transcription factors without a cited paper, each regulates transcription of CST5: CTCF, E2F1, ESR1, FOS, FOXA1, MITF, TFAP2C [PAZAR, DoRothEA confidence D]; HNF4A [HOCOMOCO, PAZAR, DoRothEA confidence C]